Target: Becn1
Organism: Rattus norvegicus (translated from human by orthology)
Identifier: Q91XJ1
Protein name: Beclin-1

Regulation collected from pathway and interaction resources:
- Ulk1 activates Becn1 [ARN, BioGRID, HINT, PhosphoSite, REACH, RLIMS-P, SIGNOR, SPIKE, Sparser; PMID 23685627, 28518135, 27693506, 28059666, 29313410, 28238651, 24191236, 24370004, 24834848, 24848530, 25026281, 25026296, 25373623, 25484070, 25545884, 25891078, 25982797, 26008601, 26108642, 26390974, 26546165, 26921696, 28301741, 29233870, 29233871, 29371398, 29734735, 29867359, 30292171, 30397185, 30767700, 31191364, 31208283, 31307584, 31634675, 31781334, 32033142, 32516305, 32518187, 32681102, 32974004, 34204202, 35053316, 29671878, 16940348, 17595159]
- A0A8I6AJ02 inhibits Becn1 [ARN, BioGRID, HINT, HPRD, InnateDB, IntAct, Lit-BM-17, SIGNOR, SPIKE, Wang; PMID 16179260, 17438366, 19050071, 19273585, 19347031, 20622903, 23541952, 23954414, 24034250, 9765397, 20010695, 22205736, 22241963, 23115300, 23168911, 23316280, 24599950, 29157081, 29955058, 17446862, 18641390, 19180116, 19959994, 20711182, 21139567, 21358617, 24141421, 24472739, 29849149, 20889974, 21543763, 21971985, 22622204, 23479509, 23504944, 23564079, 25891078, 25984893, 28128446, 17643073, 18570871, 16799551, 16713569]
- Pik3c3 (Phosphatidylinositol 3-kinase catalytic subunit type 3) activates Becn1 [BioGRID, HINT, InnateDB, IntAct, Lit-BM-17, SIGNOR, SPIKE; PMID 16390869, 23315026, 36042481, 16179260, 17438366, 18628207, 18843052, 19050071, 19270696, 19379691, 19713971, 20562859, 20711182, 21936852, 23316280, 23332761, 23364696, 23954414, 24034250, 24056303, 24472739, 24785657, 25490155, 25594178, 26496610, 26783301, 27398911, 27513923, 28757208, 33422265, 35271311, 23974797, 24980959, 24980960, 25825496, 25906440, 28128446, 19270693]
- Atg14 (Beclin 1-associated autophagy-related key regulator) activates Becn1 [ARN, DIP, HINT, HuRI, InnateDB, IntAct, Lit-BM-17, REACH, SPIKE, Sparser; PMID 18843052, 19050071, 19270696, 20562859, 23954414, 24034250, 23112296, 27513923, 20711182, 21062745, 22081109, 22493499, 23332761, 25490155, 25594178, 26496610, 27383850, 28757208, 29866835, 33961781, 35271311, 32296183, 24980960, 25891078, 26108642, 30767700, 19223761, 19270693]
- A6I6F4 activates (majority of sources) or inhibits Becn1 [ARN, BioGRID, DIP, HINT, HuRI, InnateDB, IntAct, Lit-BM-17, SIGNOR, SPIKE; PMID 16799551, 18641390, 18843052, 19050071, 19270696, 20562859, 23954414, 24034250, 24956373, 24056303, 21597469, 22081109, 22493499, 25490155, 26496610, 29866835, 33692360, 34386498, 35271311, 32296183, 27203177, 17106237, 21311563, 19172397]
- Bcl2l1 inhibits (majority of sources) or activates Becn1 [BioGRID, ELM, HINT, HPRD, InnateDB, IntAct, LMPID, Lit-BM-17, SIGNOR, SPIKE; PMID 33931087, 17337444, 17446862, 17659302, 18628207, 18641390, 19049976, 19180116, 19713971, 24141421, 30626284, 33961781, 9765397, 24443581, 24115198, 22219388, 16713569]
- Bcl2l1 (Bcl-2-like protein 1) inhibits (majority of sources) or activates Becn1 [BioGRID, ELM, HINT, HPRD, InnateDB, IntAct, LMPID, Lit-BM-17, SIGNOR, SPIKE; PMID 33931087, 17337444, 17446862, 17659302, 18628207, 18641390, 19049976, 19180116, 19713971, 24141421, 30626284, 33961781, 9765397, 24443581, 24115198, 22219388, 16713569]
- A6HNE5 activates Becn1 [ARN, BioGRID, HINT, HPRD, InnateDB, IntAct, Lit-BM-17, SIGNOR, SPIKE; PMID 17589504, 20417604, 20562859, 23954414, 33562550, 20711182, 21358617, 23974797, 25438055, 20921139, 24587252, 25499913]
- Egfr inhibits Becn1 [IntAct, PhosphoSite, REACH, SIGNOR, Sparser, iPTMnet; PMID 24034250, 35512704, 29610308, 26071895, 26546165, 26692106, 28085066, 29152075, 30370269, 31752345, 34204202]
- Rubcn inhibits Becn1 [BioGRID, HINT, InnateDB, IntAct, SPIKE; PMID 26876213, 19270696, 20562859, 22493499, 23954414, 24034250, 25594178, 33961781, 22423967, 19270693]
- Stk4 activates Becn1 [PhosphoSite, REACH, SIGNOR, Sparser, iPTMnet; PMID 24141421, 24834848, 25132912, 26546165, 27218122, 28101515, 29632474, 30626284, 33082313, 34204202]
- Dapk3 (Death-associated protein kinase 3) acts on Becn1 [PhosphoSite, REACH, Sparser; PMID 23878393, 25693418, 26994142, 29079782, 30057310, 31220095, 31696776, 32187724, 33425768]
- Becn1 (Beclin-1) activates Becn1 [HINT, InnateDB, Lit-BM-17, SPIKE; PMID 18641390, 19270696, 20562859, 24034250, 27383850, 19050071, 20501938]
- Mapkapk2 activates Becn1 [PhosphoSite, REACH, RLIMS-P, SIGNOR, Sparser, iPTMnet; PMID 25693418, 26546165, 29371398, 30767700, 31877888]
- Gopc activates Becn1 [HINT, HPRD, InnateDB, Lit-BM-17, SIGNOR, SPIKE; PMID 12372286, 19837375, 21311563, 16713569]
- Mapkapk3 (MAP kinase-activated protein kinase 3) activates Becn1 [PhosphoSite, REACH, RLIMS-P, SIGNOR, Sparser, iPTMnet; PMID 25693418, 26546165, 30767700, 31877888]
- Sh3glb1 activates Becn1 [HINT, InnateDB, SIGNOR; PMID 17891140, 20562859, 24056303, 21311563]
- Mcl1 (Induced myeloid leukemia cell differentiation protein Mcl-1 homolog) inhibits Becn1 [BioGRID, HINT, SPIKE; PMID 21139567, 17446862, 21353614]
- Nedd4 activates Becn1 [Lit-BM-17, SIGNOR; PMID 21936852, 28128446, 29251248]
- Rock1 activates Becn1 [REACH, SIGNOR, Sparser; PMID 23877263, 25944062, 27593926]
- Tab2 (TGF-beta-activated kinase 1 and MAP3K7-binding protein 2) acts on Becn1 [IntAct, Lit-BM-17, Sparser; PMID 22081109, 21976705, 29875204]
- Vmp1 (Vacuole membrane protein 1) activates Becn1 [ARN, HINT, InnateDB, SPIKE; PMID 19056683, 23316280, 17940279]
- Akt1 (RAC-alpha serine/threonine-protein kinase) inhibits Becn1 [HINT, PhosphoSite, REACH, SIGNOR, Sparser, iPTMnet; PMID 23112296, 31852899]
- Prkaa1 (5'-AMP-activated protein kinase catalytic subunit alpha-1) acts on Becn1 [PhosphoSite, Sparser; PMID 27304906, 30057310]
- A0A0G2K8L3 activates Becn1 [PhosphoSite, REACH, SIGNOR, iPTMnet; PMID 32187724]
- A0A8I6AL23 inhibits Becn1 [SPIKE; PMID 20501938]
- A6IHR3 activates Becn1 [SIGNOR; PMID 21962518]
- A6IM95 activates Becn1 [PhosphoSite, REACH, SIGNOR, iPTMnet; PMID 31696776]
- A6J4J4 acts on Becn1 [PhosphoSite; PMID 31260798]
- Atxn3 activates Becn1 [IntAct, KEGG-MEDICUS; PMID 28445460]
- Camk2a acts on Becn1 [PhosphoSite; PMID 24685158]
- Csnk1g2 acts on Becn1 [ELM, PhosphoSite, iPTMnet; PMID 26008601]
- Hmgb1 inhibits Becn1 [ARN, SPIKE; PMID 20819940]
- Hmgb1-ps34 inhibits Becn1 [ARN, SPIKE; PMID 20819940]
- Jak2 (Tyrosine-protein kinase JAK2) activates Becn1 [REACH, SIGNOR, Sparser; PMID 34131122]
- Klhl20 (Kelch-like protein 20) inhibits Becn1 [SIGNOR; PMID 26687681]
- LOC108349532 inhibits Becn1 [ARN, SPIKE; PMID 20819940]
- LOC134483981 inhibits Becn1 [ARN, SPIKE; PMID 20819940]
- Mapk8 acts on Becn1 [ARN; PMID 19060920]
- Pink1 (Serine/threonine-protein kinase PINK1, mitochondrial) activates Becn1 [InnateDB, SPIKE; PMID 20057503]
- Ptk2 acts on Becn1 [PhosphoSite, REACH, RLIMS-P; PMID 27994061]
- Rela activates Becn1 [ARN, Wang; PMID 19289499]
- Tp63 (Tumor protein 63) acts on Becn1 [ARN; PMID 22356768]
- Traf6 activates Becn1 [SPIKE; PMID 20501938]
- Ulk2 acts on Becn1 [PhosphoSite, REACH; PMID 23685627]
- Usp10 activates Becn1 [SIGNOR; PMID 21962518]
- Rela induces transcription of Becn1 [ExTRI, NTNU.Curated; PMID 19289499, 19458474]
- Acss2 induces transcription of Becn1 [SIGNOR; PMID 28552616]
- Adnp (Activity-dependent neuroprotector homeobox protein) induces transcription of Becn1 [SIGNOR; PMID 24365867]
- Atf3 (Cyclic AMP-dependent transcription factor ATF-3) represses transcription of Becn1 [ExTRI, NTNU.Curated; PMID 24550138]
- Jun (Transcription factor Jun) induces transcription of Becn1 [ExTRI, TRRUST, DoRothEA confidence D; PMID 19060920]
- Relb induces transcription of Becn1 [ExTRI, NTNU.Curated; PMID 24316970]
- Tfeb induces transcription of Becn1 [SIGNOR; PMID 28552616]
- Phosphorylation at Ser14 by Ulk2 [PhosphoSite]
- Phosphorylation at Ser91 by Mapkapk2 [PhosphoSite, REACH, RLIMS-P, SIGNOR, Sparser; PMID 25693418, 26546165, 29371398, 30767700, 31877888]; Mapkapk3 [PhosphoSite, REACH, RLIMS-P, SIGNOR, Sparser; PMID 25693418, 26546165, 30767700, 31877888]; Dapk3 [PhosphoSite, REACH, Sparser; PMID 26994142, 33425768]; A6IM95 [PhosphoSite, REACH, SIGNOR; PMID 31696776]; A0A0G2K8L3 [PhosphoSite, REACH, SIGNOR; PMID 32187724]; Prkaa1 [PhosphoSite, Sparser; PMID 30057310]; Prkaa2 [PhosphoSite]; Camk2a [PhosphoSite]
- Phosphorylation at Ser94 by A0A0G2K8L3 [PhosphoSite, REACH, SIGNOR; PMID 32187724]; Prkaa2 [PhosphoSite, REACH; PMID 28825851]; Prkaa1 [PhosphoSite, Sparser; PMID 30057310]; A6IM95 [PhosphoSite]; Camk2a [PhosphoSite]
- Phosphorylation at Thr117 by Rock1 [REACH, SIGNOR, Sparser; PMID 23877263, 25944062, 27593926]; Dapk1 [SIGNOR; PMID 19180116, 19395874]; Rock1 [SIGNOR; PMID 23877263]
- Phosphorylation at Tyr231 by Egfr [PhosphoSite, REACH, Sparser; PMID 26071895, 26546165, 26692106, 29152075, 30370269, 34204202]
- Phosphorylation at Ser232 by Akt1 [PhosphoSite, REACH, SIGNOR, Sparser; PMID 31852899]
- Phosphorylation at Ser293 by Akt1 [PhosphoSite, REACH, SIGNOR; PMID 31852899]
- Phosphorylation at Ser339 by Ulk1 [PhosphoSite]
- Phosphorylation at Ser410 by Csnk1g2 [PhosphoSite]
- Binding partners, no direction known: A6IK16 [HINT, IntAct; PMID 28445460, 32814053]; A6JTS4 [SPIKE; PMID 20562859]; A6K7I9 [SPIKE; PMID 20562859]; A6KLB2 [SPIKE; PMID 20562859]; Afg3l2 [SPIKE; PMID 20562859]; Dzip3 [SPIKE; PMID 20562859]; Grb2 [HINT, IntAct; PMID 38182563, 32814053]; Gspt1 [SPIKE; PMID 20562859]; Itpr1 [HINT, InnateDB; PMID 19325567, 22082873]; Ptov1 [SPIKE; PMID 20562859]; Rubcnl [HINT, SPIKE; PMID 20562859, 33961781]; Seh1l [SPIKE; PMID 20562859]; Sgf29 [HINT, HuRI, IntAct; PMID 33961781, 32296183]; Smc3 [SPIKE; PMID 20562859]; Tab3 [IntAct, Lit-BM-17; PMID 22081109, 21976705]; Tbc1d7 [SPIKE; PMID 20562859]; Tp53bp2 [SPIKE; PMID 20562859]; Tsc1 [HINT, SPIKE; PMID 20562859]; Washc1 [HINT, Lit-BM-17; PMID 23974797, 24980959]; Xpo1 [HPRD, SPIKE; PMID 11309306, 16713569]